Organism: Chryseobacterium oranimense. Proteins placed by automatic annotation (unreviewed entries).

Sub-pathway: L-homocysteine from S-adenosyl-L-homocysteine
Step 1 of 1: adenosylhomocysteinase (EC 3.13.2.1). Genes: ahcY (SAMN05421866_0973, A0A1M5L695)
  S-adenosyl-L-homocysteine + H2O = L-homocysteine + adenosine [RHEA:21708]

Pathway: L-homocysteine biosynthesis (amino-acid biosynthesis) in Chryseobacterium oranimense.
